Pathway: Nitrogen metabolism - Herpetosiphon aurantiacus
KEGG pathway hau00910
Organism: Herpetosiphon aurantiacus (Prokaryotes > Bacteria > Chloroflexota > Herpetosiphon)
Genes are placed on KEGG's reference pathway by orthology. The organism may not use every step.
Class: Metabolism > Energy metabolism

Assimilatory nitrate reduction, nitrate => ammonia (module M00531, complete in this genome)
1. Nitrate => Nitrite. Nitrite + H2O + 2 Oxidized ferredoxin <=> Nitrate + 2 Reduced ferredoxin (R00791, EC 1.7.7.2). Catalysed by ferredoxin-nitrate reductase: Haur_2334.
2. Nitrite => Ammonia. Ammonia + 2 H2O + 6 Oxidized ferredoxin <=> Nitrite + 6 Reduced ferredoxin + 6 H+ (R00790, EC 1.7.7.1). Catalysed by ferredoxin-nitrite reductase: Haur_1746, Haur_2333.

Further reactions
- Nitrite => Nitric oxide. Nitric oxide + H2O + Ferricytochrome c <=> Nitrite + Ferrocytochrome c + H+ (R00783, EC 1.7.2.1). Catalysed by nitrite reductase (NO-forming): Haur_1295.
- Nitrite => Nitric oxide. Nitric oxide + H2O + Oxidized azurin <=> Nitrite + Reduced azurin + H+ (R00785, EC 1.7.2.1). Catalysed by nitrite reductase (NO-forming): Haur_1295.
- Ammonia => L-Glutamine. ATP + L-Glutamate + Ammonia <=> ADP + Orthophosphate + L-Glutamine (R00253, EC 6.3.1.2). Catalysed by glutamine synthetase: Haur_1141, Haur_4032.
- L-Glutamine => L-Glutamate. 2 L-Glutamate + 2 Oxidized ferredoxin <=> L-Glutamine + 2-Oxoglutarate + 2 Reduced ferredoxin + 2 H+ (R00021, EC 1.4.7.1). Catalysed by glutamate synthase (ferredoxin): Haur_4476.
- L-Glutamate <=> Ammonia. L-Glutamate + NAD+ + H2O <=> 2-Oxoglutarate + Ammonia + NADH + H+ (R00243, EC 1.4.1.3). Catalysed by glutamate dehydrogenase (NAD(P)+): Haur_4511.
- L-Glutamate <=> Ammonia. L-Glutamate + NADP+ + H2O <=> 2-Oxoglutarate + Ammonia + NADPH + H+ (R00248, EC 1.4.1.3). Catalysed by glutamate dehydrogenase (NAD(P)+): Haur_4511.
- CO2 => HCO3-. HCO3- + H+ <=> CO2 + H2O (R10092, EC 4.2.1.1). Catalysed by carbonic anhydrase: Haur_0634, Haur_3600, Haur_3601.

Other genes on the map
- Haur_2336: NO3-/NO2-ABC transporter [K15576]
- Haur_2337: nitrate ABC transporter, inner membrane subunit [K15577]
- Haur_2338: nitrate ABC transporter, ATPase subunits C and D [K15578; EC 7.3.2.4]

Modules complete in this genome
- Assimilatory nitrate reduction, nitrate => ammonia (M00531)
